Pathway: Citrate cycle (TCA cycle) - Mycobacterium pseudoshottsii
KEGG pathway mpse00020
Organism: Mycobacterium pseudoshottsii (Prokaryotes > Bacteria > Actinomycetota > Mycobacterium)
Projected from a reference pathway through KEGG orthologs, so not all of it need apply to this organism.
Class: Metabolism > Carbohydrate metabolism

[Citrate cycle (TCA cycle, Krebs cycle) (module M00009, complete in this genome)]
(1) Acetyl-CoA + Oxaloacetate <=> Citrate. Citrate + CoA <=> Acetyl-CoA + H2O + Oxaloacetate (R00351, EC 2.3.3.1, 2.3.3.5). Catalysed by citrate synthase: gltA2 (MPSD_47990), citA (MPSD_48030); 2-methylcitrate synthase: gltA1 (MPSD_15680).
(2) Citrate <=> Isocitrate. Citrate <=> cis-Aconitate + H2O (R01325, EC 4.2.1.3). Catalysed by aconitate hydratase A / 2-methylisocitrate dehydratase: acn (MPSD_23130). Then: Isocitrate <=> cis-Aconitate + H2O (R01900, EC 4.2.1.3). Catalysed by aconitate hydratase A / 2-methylisocitrate dehydratase: acn. Alternatively: Citrate <=> Isocitrate (R01324, EC 4.2.1.3). Catalysed by aconitate hydratase A / 2-methylisocitrate dehydratase: acn.
(3) Isocitrate => 2-Oxoglutarate. Isocitrate + NADP+ <=> Oxalosuccinate + NADPH + H+ (R01899, EC 1.1.1.42). Catalysed by isocitrate dehydrogenase: icd2 (MPSD_01560). Then: Oxalosuccinate <=> 2-Oxoglutarate + CO2 (R00268, EC 1.1.1.42). Catalysed by isocitrate dehydrogenase: icd2. Alternatively: Isocitrate + NADP+ <=> 2-Oxoglutarate + CO2 + NADPH + H+ (R00267, EC 1.1.1.42). Catalysed by isocitrate dehydrogenase: icd2.
(4) 2-Oxoglutarate + Enzyme N6-(lipoyl)lysine => [Dihydrolipoyllysine-residue succinyltransferase] S-succinyldihydrolipoyllysine. 2-Oxoglutarate + Thiamin diphosphate <=> 3-Carboxy-1-hydroxypropyl-ThPP + CO2 (R00621, EC 1.2.4.2). Catalysed by multifunctional 2-oxoglutarate metabolism enzyme: kgd (MPSD_16690). Then: 3-Carboxy-1-hydroxypropyl-ThPP + Enzyme N6-(lipoyl)lysine <=> [Dihydrolipoyllysine-residue succinyltransferase] S-succinyldihydrolipoyllysine + Thiamin diphosphate (R03316, EC 1.2.4.2). Catalysed by multifunctional 2-oxoglutarate metabolism enzyme: kgd. Alternatively: 2-Oxoglutarate + Enzyme N6-(lipoyl)lysine <=> [Dihydrolipoyllysine-residue succinyltransferase] S-succinyldihydrolipoyllysine + CO2 (R01700, EC 1.2.4.2). Catalysed by multifunctional 2-oxoglutarate metabolism enzyme: kgd.
(5) [Dihydrolipoyllysine-residue succinyltransferase] S-succinyldihydrolipoyllysine <=> Succinyl-CoA + Enzyme N6-(dihydrolipoyl)lysine. Succinyl-CoA + Enzyme N6-(dihydrolipoyl)lysine <=> CoA + [Dihydrolipoyllysine-residue succinyltransferase] S-succinyldihydrolipoyllysine (R02570, EC 2.3.1.61). Catalysed by multifunctional 2-oxoglutarate metabolism enzyme: kgd.
(6) Enzyme N6-(dihydrolipoyl)lysine <=> Enzyme N6-(lipoyl)lysine. Enzyme N6-(dihydrolipoyl)lysine + NAD+ <=> Enzyme N6-(lipoyl)lysine + NADH + H+ (R07618, EC 1.8.1.4). Catalysed by dihydrolipoyl dehydrogenase: lpdC (MPSD_09090).
Alternative to steps 4-5: 2-Oxoglutarate <=> Succinyl-CoA. 2 Reduced ferredoxin + Succinyl-CoA + CO2 + 2 H+ <=> 2 Oxidized ferredoxin + 2-Oxoglutarate + CoA (R01197, EC 1.2.7.11, 1.2.7.3). Catalysed by 2-oxoglutarate/2-oxoacid ferredoxin oxidoreductase subunit alpha: korA (MPSD_38590); 2-oxoglutarate/2-oxoacid ferredoxin oxidoreductase subunit beta: MPSD_38580.
(7) Succinyl-CoA <=> Succinate. ATP + Succinate + CoA <=> ADP + Orthophosphate + Succinyl-CoA (R00405, EC 6.2.1.5). Catalysed by succinyl-CoA synthetase alpha subunit: sucD (MPSD_47000); succinyl-CoA synthetase beta subunit: sucC (MPSD_47010).
(8) Succinate <=> Fumarate. Quinone + Succinate <=> Hydroquinone + Fumarate (R02164, EC 1.3.5.1). Catalysed by succinate dehydrogenase flavoprotein subunit: MPSD_06260, sdhA (MPSD_13710); succinate dehydrogenase iron-sulfur subunit: MPSD_06250, sdhB (MPSD_13700); succinate dehydrogenase cytochrome b subunit: MPSD_13730; succinate dehydrogenase membrane anchor subunit: sdhD (MPSD_13720).
(9) Fumarate <=> (S)-Malate. (S)-Malate <=> Fumarate + H2O (R01082, EC 4.2.1.2). Catalysed by fumarate hydratase, class II: fumC (MPSD_45090).
(10) (S)-Malate => Oxaloacetate. (S)-Malate + NAD+ <=> Oxaloacetate + NADH + H+ (R00342, EC 1.1.1.37). Catalysed by malate dehydrogenase: mdh (MPSD_16650). Alternatively: (S)-Malate + Quinone <=> Oxaloacetate + Hydroquinone (R00361, EC 1.1.5.4). Catalysed by malate dehydrogenase (quinone): mqo (MPSD_18900).

[Pyruvate oxidation, pyruvate => acetyl-CoA (module M00307, complete in this genome)]
(1) Pyruvate + Thiamin diphosphate => 2-(alpha-Hydroxyethyl)thiamine diphosphate. Pyruvate + Thiamin diphosphate <=> 2-(alpha-Hydroxyethyl)thiamine diphosphate + CO2 (R00014, EC 1.2.4.1). Catalysed by pyruvate dehydrogenase E1 component subunit alpha: pdhA (MPSD_35650); pyruvate dehydrogenase E1 component: aceE (MPSD_34110), MPSD_40060.
(2) 2-(alpha-Hydroxyethyl)thiamine diphosphate + Enzyme N6-(lipoyl)lysine <=> [Dihydrolipoyllysine-residue acetyltransferase] S-acetyldihydrolipoyllysine + Thiamin diphosphate (R03270, EC 1.2.4.1). Catalysed by pyruvate dehydrogenase E1 component subunit alpha: pdhA; pyruvate dehydrogenase E1 component: aceE, MPSD_40060.
(3) [Dihydrolipoyllysine-residue acetyltransferase] S-acetyldihydrolipoyllysine <=> Acetyl-CoA + Enzyme N6-(dihydrolipoyl)lysine. Acetyl-CoA + Enzyme N6-(dihydrolipoyl)lysine <=> CoA + [Dihydrolipoyllysine-residue acetyltransferase] S-acetyldihydrolipoyllysine (R02569, EC 2.3.1.12). Catalysed by pyruvate dehydrogenase E2 component (dihydrolipoyllysine-residue acetyltransferase): MPSD_33430, pdhC (MPSD_35670).
Alternative to steps 1-3: Pyruvate => Acetyl-CoA. Pyruvate + CoA + NAD+ <=> Acetyl-CoA + CO2 + NADH + H+ (R00209, EC 1.2.1.104). Catalysed by pyruvate dehydrogenase E1 component subunit alpha: pdhA; pyruvate dehydrogenase E1 component: aceE, MPSD_40060; dihydrolipoyl dehydrogenase: lpdC; pyruvate dehydrogenase E2 component (dihydrolipoyllysine-residue acetyltransferase): MPSD_33430, pdhC. Alternatively: 2 Reduced ferredoxin + Acetyl-CoA + CO2 + 2 H+ <=> 2 Oxidized ferredoxin + Pyruvate + CoA (R01196, EC 1.2.7.1, 1.2.7.11). Catalysed by 2-oxoglutarate/2-oxoacid ferredoxin oxidoreductase subunit alpha: korA; 2-oxoglutarate/2-oxoacid ferredoxin oxidoreductase subunit beta: MPSD_38580; pyruvate-ferredoxin/flavodoxin oxidoreductase: nifJ-1 (MPSD_34840). Alternatively: Pyruvate + CoA + Oxidized flavodoxin <=> Acetyl-CoA + CO2 + Reduced flavodoxin (R10866, EC 1.2.8.1). Catalysed by pyruvate-ferredoxin/flavodoxin oxidoreductase: nifJ-1.
(4) Enzyme N6-(dihydrolipoyl)lysine <=> Enzyme N6-(lipoyl)lysine. Reaction R07618 (lpdC), as in step 6 of module M00009.

[Further reactions]
Oxaloacetate => Phosphoenolpyruvate. GTP + Oxaloacetate <=> GDP + Phosphoenolpyruvate + CO2 (R00431, EC 4.1.1.32). Catalysed by phosphoenolpyruvate carboxykinase (GTP): pckG (MPSD_05570).
Oxaloacetate => Phosphoenolpyruvate. ITP + Oxaloacetate <=> IDP + Phosphoenolpyruvate + CO2 (R00726, EC 4.1.1.32). Catalysed by phosphoenolpyruvate carboxykinase (GTP): pckG.
Pyruvate => Oxaloacetate. ATP + Pyruvate + HCO3- <=> ADP + Orthophosphate + Oxaloacetate (R00344, EC 6.4.1.1). Catalysed by pyruvate carboxylase: pca (MPSD_40890).

[Modules complete in this genome]
Citrate cycle, first carbon oxidation, oxaloacetate => 2-oxoglutarate (M00010)
Citrate cycle, second carbon oxidation, 2-oxoglutarate => oxaloacetate (M00011)
Gluconeogenesis, oxaloacetate => fructose-6P (M00003)
Citrate cycle (TCA cycle, Krebs cycle) (M00009)
Pyruvate oxidation, pyruvate => acetyl-CoA (M00307)
Methylcitrate cycle (M00982)
